# Photosynthesis > photophosphorylation > cytochrome b6/f complex > assembly > CCB cytochrome b6 maturation system (system IV)

Organism: Durio zibethinus
Source: MapMan bin assignment (PLAZA 5.0)

Photosynthesis > photophosphorylation > cytochrome b6/f complex > assembly > CCB cytochrome b6 maturation system (system IV) > assembly factor (CCB1) (1):
- Duzib147G0670

Photosynthesis > photophosphorylation > cytochrome b6/f complex > assembly > CCB cytochrome b6 maturation system (system IV) > assembly factor (CCB3) (1):
Duzib084G0622

Photosynthesis > photophosphorylation > cytochrome b6/f complex > assembly > CCB cytochrome b6 maturation system (system IV) > assembly factor (CCB4) (1):
Duzib268G0289

Identifier: 1.1.2.9.1
Parent bin: Photosynthesis > photophosphorylation > cytochrome b6/f complex > assembly
Child terms with annotated genes: Photosynthesis > photophosphorylation > cytochrome b6/f complex > assembly > CCB cytochrome b6 maturation system (system IV) > assembly factor (CCB1) (1); Photosynthesis > photophosphorylation > cytochrome b6/f complex > assembly > CCB cytochrome b6 maturation system (system IV) > assembly factor (CCB3) (1); Photosynthesis > photophosphorylation > cytochrome b6/f complex > assembly > CCB cytochrome b6 maturation system (system IV) > assembly factor (CCB4) (1)
